Organism: Bradyrhizobium pachyrhizi. Proteins placed by automatic annotation (unreviewed entries).

Member: dTDP-4-dehydrorhamnose 3,5-epimerase (EC 5.1.3.13). Genes: rfbC (GPL21_28375, A0A0R3BSR1), rfbC (GPL21_02065, A0A844SLD9)
  dTDP-4-dehydro-6-deoxy-alpha-D-glucose = dTDP-4-dehydro-beta-L-rhamnose [RHEA:16969]
Member: dTDP-4-dehydrorhamnose reductase (EC 1.1.1.133). Genes: rfbD (GPL21_28370, A0A844T312)
  dTDP-beta-L-rhamnose + NADP(+) = dTDP-4-dehydro-beta-L-rhamnose + NADPH + H(+) [RHEA:21796]

Pathway: dTDP-L-rhamnose biosynthesis (carbohydrate biosynthesis) in Bradyrhizobium pachyrhizi.
